Glyoxylate cycle in Leersia perrieri

Class: Carbohydrate metabolism. Proteins placed by automatic annotation (unreviewed entries).

Sub-pathway: (S)-malate from isocitrate
Step 1 of 2: isocitrate lyase (EC 4.1.3.1). Genes: LPERR07G14330 (A0A0D9WZP4)
  D-threo-isocitrate = glyoxylate + succinate [RHEA:13245]
Step 2 of 2: malate synthase (EC 2.3.3.9). Genes: LPERR04G13360 (A0A0D9W6F6)
  glyoxylate + acetyl-CoA + H2O = (S)-malate + CoA + H(+) [RHEA:18181]
